# Lipid metabolism > lipid degradation > sphingolipid degradation > sphingosine-1-phosphate lyase

Organism: Cenchrus purpureus
Source: MapMan bin assignment (PLAZA 5.0)

Genes assigned to this bin (2):
- GWHGAORA033208
- GWHGAORA041756

Identifier: 5.7.5.4
Parent bin: Lipid metabolism > lipid degradation > sphingolipid degradation
